L-glutamate biosynthesis via GLT pathway in Dendrothele bispora CBS 962.96

Class: Amino-acid biosynthesis. Proteins placed by automatic annotation (unreviewed entries).

Sub-pathway: L-glutamate from 2-oxoglutarate and L-glutamine (NAD(+) route)
Step 1 of 1: glutamate synthase (NADH) (EC 1.4.1.14). Genes: K435DRAFT_847734 (A0A4S8MX48)
  2 L-glutamate + NAD(+) = L-glutamine + 2-oxoglutarate + NADH + H(+) [RHEA:13753]
